Alanine and Aspartate Metabolism in Dokdonella koreensis DS 123
Subsystem of EMBL GEMs Dokdonella koreensis DS 123, a genome-scale metabolic model of Dokdonella koreensis DS 123. It holds 7 reactions and 10 genes.
The model file names no subsystems; reactions are grouped by the subsystem or pathway that their identifiers have in BiGG, VMH, KEGG or MetaCyc, so a group may be only a fragment of its pathway.

1. Alanine racemase, EC 5.1.1.1
   L-Alanine <=> D-Alanine  (cytosol)
   Genes: WP_083965441.1

2. D-Amino acid dehydrogenase, EC 1.4.99.1
   D-Alanine + FAD + H2O => FADH2 + Ammonium + Pyruvate  (cytosol)
   Genes: WP_067644852.1

3. L-alanine transaminase, EC 2.6.1.2
   2-Oxoglutarate + L-Alanine <=> L-Glutamate + Pyruvate  (cytosol)
   Genes: WP_067651073.1

4. Aspartate transaminase, EC 2.6.1.1
   2-Oxoglutarate + L-Aspartate <=> L-Glutamate + Oxaloacetate  (cytosol)
   Genes: WP_067645749.1 or WP_067648922.1 or WP_067649405.1 or WP_067651073.1

5. E L-alanine-alpha-keto acid aminotransferase, EC 2.6.1.12
   L-Alanine + Oxaloacetate <=> L-Aspartate + Pyruvate  (cytosol)
   Genes: WP_067645898.1

6. Asparagine synthase (glutamine-hydrolysing), EC 6.3.5.4
   L-Aspartate + ATP + L-Glutamine + H2O => AMP + L-Asparagine + L-Glutamate + H+ + Diphosphate  (cytosol)
   Genes: WP_067645182.1

7. L-asparaginase, EC 3.5.1.38
   L-Asparagine + H2O => L-Aspartate + Ammonium  (cytosol)
   Genes: WP_067648447.1 or WP_067651308.1